# Lrp6
Organism: Rattus norvegicus (translated from human by orthology)
Evidence: text mining, prediction, high-throughput screens or automatic expansion of pathway diagrams; not curated as such by hand
Identifier: A0A0G2K0H3

Text-mined or predicted regulation:
A6KKA6 acts on Lrp6 [Sparser; PMID 22357953]
Chka acts on Lrp6 [REACH; PMID 24931005]
Ngf (Beta-nerve growth factor) acts on Lrp6 [REACH; PMID 30988299]
Signalling regulators without a cited paper, each acts on Lrp6: Csnk1g2 [Reactome]
Atf5 induces transcription of Lrp6 [ExTRI; PMID 24379400]
Cebpb (CCAAT/enhancer-binding protein beta) induces transcription of Lrp6 [ExTRI; PMID 15722556]
Myc (Myc proto-oncogene protein) induces transcription of Lrp6 [ExTRI; PMID 24350981]
Transcription factors without a cited paper, each regulates transcription of Lrp6: Arid2 [ARACNe-GTEx, ReMap, DoRothEA confidence C]; Esr1 [JASPAR, PAZAR, DoRothEA confidence C]; Ets1, Foxa1, Hnf4a, Spi1, Tal1 [PAZAR, DoRothEA confidence D]; Taf1 [ENCODE-proximal]; Tead2 [ReMap, DoRothEA confidence D]